Streptomycin biosynthesis - Sulfuritalea hydrogenivorans
KEGG pathway shd00521
Organism: Sulfuritalea hydrogenivorans (Prokaryotes > Bacteria > Betaproteobacteria > Sulfuritalea)
Projected from a reference pathway through KEGG orthologs, so not all of it need apply to this organism.
Class: Metabolism > Biosynthesis of other secondary metabolites

Streptomycin is an aminocyclitol-aminoglycoside antibiotic produced by Streptomyces griseus. Streptomycin consists of aminocyclitol (streptidine), 6-deoxyhexose (streptose), and N-methyl-L-glucosamine moieties, which are formed by independent biosynthetic pathways. All of the moieties are derived from D-glucose. The streptidine moiety is synthesized via myo-inositol, which is then oxidized at C-1 and transaminated to give scyllo-inosamine. After phosphorylation, the compound is transamidinated by arginine. The same procedure is repeated at the C-3 position. The streptose moiety is made from D-glucose via a dTDP-glucose pathway. The exact biosynthetic route for the N-methyl-L-glucosamine moiety is unknown, though the biosynthetic gene cluster have been proposed.

dTDP-L-Rha biosynthesis, Glc-1P => dTDP-L-Rha (module M00793, complete in this genome):
(1) D-Glucose 1-phosphate => dTDP-glucose. dTTP + D-Glucose 1-phosphate <=> Diphosphate + dTDP-glucose (R02328, EC 2.7.7.24). Catalysed by glucose-1-phosphate thymidylyltransferase: SUTH_01522.
(2) dTDP-glucose => dTDP-4-oxo-6-deoxy-D-glucose. dTDP-glucose <=> dTDP-4-oxo-6-deoxy-D-glucose + H2O (R06513, EC 4.2.1.46). Catalysed by dTDP-glucose 4,6-dehydratase: SUTH_01523.
(3) dTDP-4-oxo-6-deoxy-D-glucose <=> dTDP-4-dehydro-beta-L-rhamnose (R06514, EC 5.1.3.13). Catalysed by dTDP-4-dehydrorhamnose 3,5-epimerase: SUTH_03352, SUTH_01521.
(4) dTDP-4-dehydro-beta-L-rhamnose => dTDP-L-rhamnose. dTDP-L-rhamnose + NADP+ <=> dTDP-4-dehydro-beta-L-rhamnose + NADPH + H+ (R02777, EC 1.1.1.133). Catalysed by dTDP-4-dehydrorhamnose reductase: SUTH_01520.

Further reactions:
* D-Glucose 1-phosphate <=> D-Glucose 6-phosphate (R08639, EC 5.4.2.2). Catalysed by phosphoglucomutase: SUTH_02501; phosphomannomutase / phosphoglucomutase: pgm (SUTH_00809).
* 1D-myo-Inositol 3-phosphate => myo-Inositol. 1D-myo-Inositol 3-phosphate + H2O <=> myo-Inositol + Orthophosphate (R01187, EC 3.1.3.25). Catalysed by myo-inositol-1(or 4)-monophosphatase: SUTH_01599.
* D-Glucose => D-Glucose 6-phosphate. ATP + D-Glucose <=> ADP + D-Glucose 6-phosphate (R00299, EC 2.7.1.2). Catalysed by glucokinase: SUTH_03169.

Compounds on the reference map, across all species:
D-Glucose; D-Glucose 6-phosphate; D-Glucose 1-phosphate; myo-Inositol; Streptomycin; dTDP-4-dehydro-beta-L-rhamnose; 2,4,6/3,5-Pentahydroxycyclohexanone; dTDP-glucose; Streptidine 6-phosphate; Streptomycin 6-phosphate; 1-Amino-1-deoxy-scyllo-inositol; Dihydrostreptomycin 6-phosphate; 1-Amino-1-deoxy-scyllo-inositol 4-phosphate; 1-Guanidino-1-deoxy-scyllo-inositol 4-phosphate; 1D-1-Guanidino-3-amino-1,3-dideoxy-scyllo-inositol; dTDP-L-rhamnose; dTDP-L-dihydrostreptose; 1D-myo-Inositol 3-phosphate; 1-Guanidino-1-deoxy-scyllo-inositol; 1D-1-Guanidino-1-deoxy-3-dehydro-scyllo-inositol; O-(1->4)-alpha-L-Dihydrostreptosyl-streptidine 6-phosphate; NDP-N-methyl-L-glucosamine; N1-Amidinostreptamine 6-phosphate; dTDP-4-oxo-6-deoxy-D-glucose

Modules complete in this genome:
* dTDP-L-Rha biosynthesis, Glc-1P => dTDP-L-Rha (M00793)

Related pathways:
* Polyketide sugar unit biosynthesis
